Heme O biosynthesis in Bacillus thuringiensis

Class: Porphyrin-containing compound metabolism. Proteins placed by automatic annotation (unreviewed entries).

Sub-pathway: heme O from protoheme
Step 1 of 1: heme o synthase (EC 2.5.1.141). Genes: ctaB (CAB88_20170, A0A1B1LAR0)
  heme b + (2E,6E)-farnesyl diphosphate + H2O = Fe(II)-heme o + diphosphate [RHEA:28070]
